1,6-anhydro-N-acetylmuramate degradation in Candidatus Nitrospira inopinata

Class: Amino-sugar metabolism. Proteins placed by automatic annotation (unreviewed entries).

Member: anhydro-N-acetylmuramic acid kinase (EC 2.7.1.170). Genes: anmK (NITINOP_1191, A0A0S4KUR9)
  1,6-anhydro-N-acetyl-beta-muramate + ATP + H2O = N-acetyl-D-muramate 6-phosphate + ADP + H(+) [RHEA:24952]
